9940 (GEMsforTrophicLevels): Fatty acid biosynthesis
Organism: Ovis aries
75 reactions and 26 genes.

- H2O + palmitoyl-CoA => CoA + H+ + palmitate in the peroxisome. HMR_0709 (EC 3.1.2.2, 3.1.2.22), encoded by PPT2 or ENSOARG00020012249 or ENSOARG00020012308 or ENSOARG00020012357 or ENSOARG00020012431 or ENSOARG00020012471 or ACOT7 or EGFL8 or PPT1. PMID 10092594, 6151837.
- dodecanoyl-[ACP] + H2O => [ACP] + H+ + lauric acid in the cytosol. HMR_2172 (EC 3.1.2.14, 3.1.2.21), encoded by ENSOARG00020004485 or FASN.
- [ACP] + acetyl-CoA => acetyl-[ACP] + CoA in the cytosol. HMR_2150 (EC 2.3.1.85), encoded by FASN. PMID 11750882, 4452359, 6137188, 7567999, 7834997, 8962082.
- [ACP] + malonyl-CoA => CoA + malonyl-[ACP] in the cytosol. HMR_2151 (EC 2.3.1.85, 2.3.1.39), encoded by MCAT or FASN. PMID 11750882, 12882974, 4452359, 6137188, 7567999, 7834997, 8962082.
- H+ + hexadecanoyl-[ACP] + malonyl-[ACP] => [ACP] + CO2 + 3-Oxostearoyl-ACP in the cytosol. 3-Oxoacyl-Acp Synthase, Mitochondrial Polyunsaturated Fatty Acid Biosynthesis (EC 2.3.1.85), encoded by OXSM. PMID 11750882, 4452359, 6137188, 7567999, 7834997, 8962082.
- H+ + NADPH + 3-Oxostearoyl-ACP => NADP+ + 3-Hydroxystearoyl-ACP in the cytosol. Fatty Acid Synthase Polyunsaturated Fatty Acid Biosynthesis (EC 2.3.1.85), encoded by FASN. PMID 11750882, 4452359, 6137188, 7567999, 7834997, 8962082.
- 3-Hydroxystearoyl-ACP => H2O + (2E)-Octadecenoyl-ACP in the cytosol. Fatty Acid Synthase Polyunsaturated Fatty Acid Biosynthesis (EC 2.3.1.85), encoded by FASN. PMID 7567999.
- H+ + NADPH + (2E)-Octadecenoyl-ACP => NADP+ + Stearoyl-ACP in the cytosol. Fatty Acid Synthase Polyunsaturated Fatty Acid Biosynthesis (EC 2.3.1.85), encoded by FASN. PMID 7567999.
- H2O + Stearoyl-ACP => [ACP] + H+ + stearate in the cytosol. Oleoyl-Acp Hydrolase (EC 2.3.1.85), encoded by ENSOARG00020004485. PMID 7567999.
- H2O + tetradecanoyl-[ACP] => [ACP] + H+ + myristic acid in the cytosol. HMR_2177 (EC 3.1.2.14, 2.3.1.85), encoded by ENSOARG00020004485 or FASN.
- H2O + hexadecanoyl-[ACP] => [ACP] + H+ + palmitate in the cytosol. HMR_2182 (EC 3.1.2.14, 2.3.1.85), encoded by ENSOARG00020004485 or FASN. PMID 7567999.
- 3 H+ + malonyl-CoA + 2 NADPH + palmitate => CO2 + CoA + H2O + 2 NADP+ + stearate in the cytosol. Fas180 (EC 2.7.1.91), no gene assigned. PMID 22041191.
- H2O + tridecanoyl-[ACP] => [ACP] + H+ + tridecylic acid in the cytosol. HMR_2248 (EC 3.1.2.14, 2.3.1.85), encoded by ENSOARG00020004485 or FASN.
- H2O + pentadecanoyl-[ACP] => [ACP] + H+ + pentadecylic acid in the cytosol. HMR_2253 (EC 3.1.2.14, 2.3.1.85), encoded by ENSOARG00020004485 or FASN.
- H2O + heptadecanoyl-[ACP] => [ACP] + H+ + margaric acid in the cytosol. HMR_2258 (EC 3.1.2.14, 2.3.1.85), encoded by ENSOARG00020004485 or FASN.
- H+ + linolenoyl-CoA + NADH + O2 => (6Z,9Z,12Z,15Z)-octadecatetraenoyl-CoA + 2 H2O + NAD+ in the cytosol. Fatty Acyl Coenzyme A Desaturase (N-C18:2CoA -> N-C18:3CoA) (EC 1.14.19.1), encoded by ENSOARG00020014381 or ENSOARG00020017431.
- (6Z,9Z,12Z,15Z)-octadecatetraenoyl-CoA + 5 H+ + malonyl-CoA + 4 NADPH + O2 => (8Z,11Z,14Z,17Z)-eicosatetraenoyl-CoA + CO2 + CoA + 3 H2O + 4 NADP+ in the cytosol. Fatty-Acyl Coenzyme A Elongation (N-C20:4CoA) (EC 2.3.1.86), encoded by ENSOARG00020014877 or ELOVL5 or ELOVL6 or ELOVL2. PMID 11138005, 15189125.
- (8Z,11Z,14Z,17Z)-eicosatetraenoyl-CoA + H+ + NADH + O2 => (5Z,8Z,11Z,14Z,17Z)-eicosapentaenoyl-CoA + 2 H2O + NAD+ in the cytosol. Fatty Acyl Coenzyme A Desaturase (N-C20:4CoA -> N-C20:5CoA) (EC 1.14.19.1), encoded by FADS1.
- (5Z,8Z,11Z,14Z,17Z)-eicosapentaenoyl-CoA + 5 H+ + malonyl-CoA + 4 NADPH + O2 => (7Z,10Z,13Z,16Z,19Z)-docosapentaenoyl-CoA + CO2 + CoA + 3 H2O + 4 NADP+ in the cytosol. Fatty-Acyl Coenzyme A Elongation (N-C20:5CoA) (EC 2.3.1.86), encoded by ENSOARG00020014877 or ELOVL5 or ELOVL6 or ELOVL2. PMID 11138005, 15189125.
- H+ + linoleoyl-CoA + NADH + O2 => gamma-linolenoyl-CoA + 2 H2O + NAD+ in the cytosol. Fatty Acyl Coenzyme A Desaturase (N-C18:2CoA -> N-C18:3CoA) (EC 1.14.99.25), encoded by ENSOARG00020014381 or FADS1 or ENSOARG00020017431.
- gamma-linolenoyl-CoA + 5 H+ + malonyl-CoA + 4 NADPH + O2 => CO2 + CoA + dihomo-gamma-linolenoyl-CoA + 3 H2O + 4 NADP+ in the cytosol. Fatty-Acyl Coenzyme A Elongation (N-C18:3CoA) (EC 2.3.1.86), encoded by ENSOARG00020014877 or ELOVL5 or ELOVL6 or ELOVL2. PMID 11138005, 15189125.
- dihomo-gamma-linolenoyl-CoA + H+ + NADH + O2 => arachidonyl-CoA + 2 H2O + NAD+ in the cytosol. Fatty Acyl Coenzyme A Desaturase (N-C20:3CoA -> N-C20:4CoA) (EC 1.14.19.1), encoded by FADS1.
- arachidonyl-CoA + 5 H+ + malonyl-CoA + 4 NADPH + O2 => (7Z,10Z,13Z,16Z)-docosatetraenoyl-CoA + CO2 + CoA + 3 H2O + 4 NADP+ in the cytosol. Fatty-Acyl Coenzyme A Elongation (N-C20:4CoA) (EC 2.3.1.86), encoded by ENSOARG00020014877 or ELOVL5 or ELOVL6 or ELOVL2. PMID 11138005, 15189125.
- H+ + NADH + O2 + (7Z,10Z,13Z,16Z)-docosatetraenoyl-CoA => (4Z,7Z,10Z,13Z,16Z)-docosapentaenoyl-CoA + 2 H2O + NAD+ in the peroxisome. Fatty Acyl Coenzyme A Desaturase (N-C22:4CoA -> N-C22:5CoA) (EC 1.14.19.1), no gene assigned.
- H+ + NADH + O2 + (7Z,10Z,13Z,16Z,19Z)-docosapentaenoyl-CoA => (4Z,7Z,10Z,13Z,16Z,19Z)-docosahexaenoyl-CoA + 2 H2O + NAD+ in the peroxisome. Fatty Acyl Coenzyme A Desaturase (N-C22:5CoA -> N-C22:6CoA) (EC 1.14.19.1), no gene assigned.
- acetyl-CoA + 9 H+ + 3 malonyl-CoA + 6 NADPH => 3 CO2 + 3 CoA + 3 H2O + 6 NADP+ + octanoyl-CoA in the cytosol. Fatty Acyl Coenzyme A Synthase (N-C8:0CoA), Lumped Reaction (EC 2.3.1.86), encoded by FASN. PMID 11756679, 15507492, 2669958.
- 3 H+ + malonyl-CoA + 2 NADPH + octanoyl-CoA => CO2 + CoA + decanoyl-CoA + H2O + 2 NADP+ in the cytosol. Fatty Acyl Coenzyme A Synthase (N-C10:0CoA) (EC 2.3.1.86), no gene assigned. PMID 11756679, 15507492, 2669958.
- decanoyl-CoA + 3 H+ + malonyl-CoA + 2 NADPH => CO2 + CoA + H2O + lauroyl-CoA + 2 NADP+ in the cytosol. Fatty-Acyl Coenzyme A Synthase (N-C12:0CoA) (EC 2.3.1.86), no gene assigned. PMID 11756679, 15507492.
- 3 H+ + lauroyl-CoA + malonyl-CoA + 2 NADPH => CO2 + CoA + H2O + myristoyl-CoA + 2 NADP+ in the cytosol. Fatty-Acyl Coenzyme A Synthase (N-C14:0CoA) (EC 2.3.1.86), no gene assigned. PMID 11756679, 15507492, 2669958.
- 3 H+ + malonyl-CoA + myristoyl-CoA + 2 NADPH => CO2 + CoA + H2O + 2 NADP+ + palmitoyl-CoA in the cytosol. Fatty-Acyl Coenzyme A Synthase (N-C16:0CoA) (EC 2.3.1.86), no gene assigned. PMID 11756679, 15507492, 2669958.
- H+ + NADH + O2 + palmitoyl-CoA => 2 H2O + NAD+ + palmitoleoyl-CoA in the cytosol. Palmitoyl Coenzyme A Desaturase (N-C16:0CoA -> N-C16:1CoA) (EC 1.14.19.1), encoded by SCD. PMID 14967823.
- H+ + malonyl-CoA + palmitoleoyl-CoA => CO2 + CoA + 3-Oxo-Cis-9-Octadecenoyl Coenzyme A in the cytosol. RE3241 (EC 2.3.1.16), encoded by ENSOARG00020014877 or ELOVL5 or ELOVL6 or ELOVL2. PMID 10970790.
- H+ + NADPH + 3-Oxo-Cis-9-Octadecenoyl Coenzyme A <=> NADP+ + 3(S)-Hydroxy-Cis-9-Octadecenoyl Coenzyme A in the cytosol. RE3242 (EC 2.3.1.16), no gene assigned. PMID 10970790.
- 3(S)-Hydroxy-Cis-9-Octadecenoyl Coenzyme A <=> H2O + Trans,Cis-2,9-Octadecadienoyl Coenzyme A in the cytosol. RE3243 (EC 4.2.1.17), no gene assigned. PMID 10970790, 11567032, 2114179.
- H+ + NADPH + Trans,Cis-2,9-Octadecadienoyl Coenzyme A <=> NADP+ + oleoyl-CoA in the cytosol. RE3244 (EC 5.1.99.4), no gene assigned. PMID 10970790.
- H+ + NADH + O2 + oleoyl-CoA => (6Z,9Z)-octadecadienoyl-CoA + 2 H2O + NAD+ in the cytosol. Fatty Acyl Coenzyme A Desaturase (N-C18:1CoA -> N-C18:2CoA) (EC 1.14.99.25), encoded by ENSOARG00020014381 or ENSOARG00020017431.
- 3 H+ + malonyl-CoA + 2 NADPH + palmitoyl-CoA => CO2 + CoA + H2O + 2 NADP+ + stearoyl-CoA in the cytosol. Fatty-Acyl Coenzyme A Synthase (N-C18:0CoA) (EC 2.3.1.86), no gene assigned. PMID 11756679, 15507492, 2669958.
- H+ + NADH + O2 + stearoyl-CoA => 2 H2O + NAD+ + oleoyl-CoA in the cytosol. Stearoyl Coenzyme A Desaturase (N-C18:0CoA -> N-C18:1CoA) (EC 1.14.19.1), encoded by SCD. PMID 14967823.
- H+ + NADH + O2 + stearoyl-CoA => 2 H2O + NAD+ + 11-Octadecenoyl Coenzyme A in the cytosol. Stearoyl Coenzyme A Desaturase (N-C18:0CoA -> N-C18:1CoA) (EC 1.14.19.1), encoded by SCD. PMID 14967823.
- H+ + NADH + O2 + 11-Octadecenoyl Coenzyme A => (6Z,9Z)-octadecadienoyl-CoA + 2 H2O + NAD+ in the cytosol. Fatty Acyl Coenzyme A Desaturase (N-C18:1CoA -> N-C18:2CoA) (EC 1.14.19.1), encoded by ENSOARG00020014381 or ENSOARG00020017431.
- H+ + NADH + O2 + stearoyl-CoA => (2E)-octadecenoyl-CoA + 2 H2O + NAD+ in the cytosol. Stearoyl Coenzyme A Desaturase (N-C18:0CoA -> N-C18:1CoA) (EC 1.14.19.1), encoded by SCD. PMID 14967823.
- (2E)-octadecenoyl-CoA + H+ + NADH + O2 => (6Z,9Z)-octadecadienoyl-CoA + 2 H2O + NAD+ in the cytosol. Fatty Acyl Coenzyme A Desaturase (N-C18:1CoA -> N-C18:2CoA) (EC 1.14.99.25), encoded by ENSOARG00020014381 or ENSOARG00020017431.
- H+ + myristoyl-CoA + NADH + O2 => 2 H2O + NAD+ + Tetradecenoyl Coenzyme A (N-C14:1) in the cytosol. Desaturation of Myristic Acid to 9-Tetradecenoic Acid (EC 1.14.19.1), encoded by ENSOARG00020014381 or ENSOARG00020017431.
- acetyl-CoA + 20 H+ + 7 malonyl-CoA + 14 NADPH => 7 CO2 + 8 CoA + 6 H2O + 14 NADP+ + palmitate in the cytosol. B-Ketoacyl Synthetase (Palmitate, N-C16:0) (EC 2.3.1.85), no gene assigned. PMID 11756679, 15507492, 2669958.
- HMA + NADP+ => 3-oxotetradecanoyl-[ACP] + H+ + NADPH in the cytosol. (3R)-3-Hydroxytetradecanoyl-[Acyl-Carrier-Protein]:NADP+ Oxidoreductase Fatty Acid Biosynthesis (EC 2.3.1.85), encoded by FASN. PMID 11750882, 4452359, 6137188, 7567999, 7834997, 8962082.
- H2O + stearoyl-CoA <=> CoA + H+ + stearate in the mitochondria. Palmitoyl Coenzyme A Hydrolase (EC 3.1.2.2), encoded by ENSOARG00020012249 or ENSOARG00020012357 or ACOT7. PMID 10092594, 10578051, 16103133, 16940157, 9153233.
- H2O + stearoyl-CoA <=> CoA + H+ + stearate in the peroxisome. Palmitoyl Coenzyme A Hydrolase (EC 3.1.2.2), encoded by ENSOARG00020012308 or ENSOARG00020012431 or ACOT8. PMID 10092594, 10578051, 16103133, 16940157, 9153233.
- H+ + NADPH + (2E)-docosenoyl-CoA <=> NADP+ + docosanoyl-CoA in the nucleus. RE0572 (EC 1.3.1.93), encoded by ENSOARG00020013201. PMID 10479480.
- H+ + docosanoyl-CoA + malonyl-CoA => CoA + CO2 + 3-oxotetracosanoyl-CoA in the nucleus. RE0573 (EC 2.3.1.199), encoded by HIRIP3. PMID 10479480.
- eicosanoyl-CoA + H2O <=> CoA + H+ + eicosanoate in the mitochondria. Palmitoyl Coenzyme A Hydrolase (EC 3.1.2.2), encoded by ENSOARG00020012249 or ENSOARG00020012357 or ACOT7. PMID 10092594, 10578051, 16103133, 16940157, 9153233.
- eicosanoyl-CoA + H2O <=> CoA + H+ + eicosanoate in the peroxisome. Palmitoyl Coenzyme A Hydrolase (EC 3.1.2.2), encoded by ENSOARG00020012308 or ENSOARG00020012431 or ACOT8. PMID 10092594, 10578051, 16103133, 16940157, 9153233.
- docosanoyl-CoA + H2O <=> CoA + H+ + behenic acid in the mitochondria. Palmitoyl Coenzyme A Hydrolase (EC 3.1.2.2), encoded by ENSOARG00020012249 or ENSOARG00020012357 or ACOT7. PMID 10092594, 10578051, 16103133, 16940157, 9153233.
- docosanoyl-CoA + H2O <=> CoA + H+ + behenic acid in the peroxisome. Palmitoyl Coenzyme A Hydrolase (EC 3.1.2.2), encoded by ENSOARG00020012308 or ENSOARG00020012431 or ACOT8. PMID 10092594, 10578051, 16103133, 16940157, 9153233.
- H2O + tetracosanoyl-CoA <=> CoA + H+ + lignocerate in the mitochondria. Palmitoyl Coenzyme A Hydrolase (EC 3.1.2.2), encoded by ENSOARG00020012249 or ENSOARG00020012357 or ACOT7. PMID 10092594, 10578051, 16103133, 16940157, 9153233.
- H2O + tetracosanoyl-CoA <=> CoA + H+ + lignocerate in the peroxisome. Palmitoyl Coenzyme A Hydrolase (EC 3.1.2.2), encoded by ENSOARG00020012308 or ENSOARG00020012431 or ACOT8. PMID 10092594, 10578051, 16103133, 16940157, 9153233.
- H+ + palmitoyl-CoA + malonyl-CoA => CoA + CO2 + 3-oxooctadecanoyl-CoA in the lysosome. RE0580 (EC 3.1.2.2), encoded by CTSA. PMID 10479480.
- H+ + malonyl-CoA + palmitoyl-CoA => CO2 + CoA + 3-oxooctadecanoyl-CoA in the endoplasmic reticulum. RE0580 (EC 3.1.2.2), encoded by ELOVL1 or ELOVL5 or ELOVL6 or ELOVL2. PMID 10479480.
- H+ + NADPH + 3-oxooctadecanoyl-CoA <=> NADP+ + 3-hydroxyoctadecanoyl-CoA in the endoplasmic reticulum. RE0581 (EC 2.7.4.9), encoded by ELOVL1. PMID 10479480.
- 3-hydroxyoctadecanoyl-CoA <=> H2O + (2E)-octadecenoyl-CoA in the nucleus. RE0582 (EC 2.7.4.9), encoded by HIRIP3. PMID 10479480.
- H+ + malonyl-CoA + palmitoleoyl-CoA => CO2 + CoA + 3-Oxo-Cis-9-Octadecenoyl Coenzyme A in the endoplasmic reticulum. RE3241 (EC 2.3.1.16), encoded by ELOVL1 or ELOVL5 or ELOVL6 or ELOVL2. PMID 10970790.
- H+ + NADPH + 3-Oxo-Cis-9-Octadecenoyl Coenzyme A <=> NADP+ + 3(S)-Hydroxy-Cis-9-Octadecenoyl Coenzyme A in the endoplasmic reticulum. RE3242 (EC 4.2.1.17), encoded by ELOVL1. PMID 10970790.
- 3(S)-Hydroxy-Cis-9-Octadecenoyl Coenzyme A <=> H2O + Trans,Cis-2,9-Octadecadienoyl Coenzyme A in the endoplasmic reticulum. RE3243 (EC 4.2.1.17), encoded by ELOVL1. PMID 10970790, 11567032, 2114179.
- H+ + NADPH + Trans,Cis-2,9-Octadecadienoyl Coenzyme A <=> NADP+ + oleoyl-CoA in the endoplasmic reticulum. RE3244, encoded by ELOVL1. PMID 10970790.
- H+ + malonyl-CoA + oleoyl-CoA => CO2 + CoA + 3-oxo-11-cis-eicosenoyl-CoA in the endoplasmic reticulum. RE3224, encoded by ELOVL1 or ELOVL5 or ELOVL6 or ELOVL2. PMID 10970790.
- H+ + NADPH + 3-oxo-11-cis-eicosenoyl-CoA <=> NADP+ + 3(S)-hydroxy-11-cis-eicosenoyl-CoA in the endoplasmic reticulum. RE3227, encoded by ELOVL1. PMID 10970790.
- 3(S)-hydroxy-11-cis-eicosenoyl-CoA <=> H2O + trans,cis-2,11-eicosadienoyl-CoA in the endoplasmic reticulum. RE3228, encoded by ELOVL1. PMID 10970790.
- H+ + NADPH + trans,cis-2,11-eicosadienoyl-CoA <=> (11Z)-eicosenoyl-CoA + NADP+ in the endoplasmic reticulum. RE3229, encoded by ELOVL1. PMID 10970790.
- (11Z)-eicosenoyl-CoA + H+ + malonyl-CoA => CO2 + CoA + 3-oxo-13cis-docosenoyl-CoA in the endoplasmic reticulum. RE3225, encoded by ELOVL1 or ELOVL5 or ELOVL6 or ELOVL2. PMID 10970790.
- H+ + NADPH + 3-oxo-13cis-docosenoyl-CoA <=> NADP+ + 3(S)-hydroxy-13-cis-docosenoyl-CoA in the endoplasmic reticulum. RE3230, encoded by ELOVL1. PMID 10970790.
- 3(S)-hydroxy-13-cis-docosenoyl-CoA <=> H2O + trans,cis-2,13-docosadienoyl-CoA in the endoplasmic reticulum. RE3231, encoded by ELOVL1. PMID 10970790.
- H+ + NADPH + trans,cis-2,13-docosadienoyl-CoA <=> (13Z)-docosenoyl-CoA + NADP+ in the endoplasmic reticulum. RE3232, encoded by ELOVL1. PMID 10970790.
- (13Z)-docosenoyl-CoA + H+ + malonyl-CoA => CO2 + CoA + 3-oxo-cis-15-tetracosaenoyl-CoA in the endoplasmic reticulum. RE3226, encoded by ELOVL1 or ELOVL5 or ELOVL6 or ELOVL2. PMID 10970790.
- H+ + NADPH + 3-oxo-cis-15-tetracosaenoyl-CoA <=> NADP+ + 3(S)-hydroxy-cis-15-tetracosaenoyl-CoA in the endoplasmic reticulum. RE3234 (EC 1.1.1.35), encoded by ELOVL1. PMID 10970790.
- 3(S)-hydroxy-cis-15-tetracosaenoyl-CoA <=> H2O + trans,cis-2,15-tetracosadienoyl-CoA in the endoplasmic reticulum. RE3235 (EC 1.1.1.35), encoded by ELOVL1. PMID 10970790.
- H+ + NADPH + trans,cis-2,15-tetracosadienoyl-CoA <=> (15Z)-tetracosenoyl-CoA + NADP+ in the endoplasmic reticulum. RE3236, encoded by ELOVL1. PMID 10970790.

Genes: PPT2, ENSOARG00020012249, ENSOARG00020012308, ENSOARG00020012357, ENSOARG00020012431, ENSOARG00020012471, ACOT7, EGFL8, PPT1, FASN, MCAT, ENSOARG00020004485, SCD, ENSOARG00020014381, ENSOARG00020017431, FADS1, ENSOARG00020014877, ELOVL5, ELOVL6, ELOVL2, OXSM, ACOT8, ENSOARG00020013201, HIRIP3, CTSA, ELOVL1